Valine, leucine, and isoleucine metabolism in Belliella baltica DSM 15883
Subsystem of EMBL GEMs Belliella baltica DSM 15883, a genome-scale metabolic model of Belliella baltica DSM 15883. It holds 19 reactions and 14 genes.
The model file names no subsystems; reactions are grouped by the subsystem or pathway that their identifiers have in BiGG, VMH, KEGG or MetaCyc, so a group may be only a fragment of its pathway.

1. 3-hydroxyisobutyryl-CoA hydrolase (3HBCOAHL), EC 3.1.2.4
   H2O + (S)-3-Hydroxyisobutyryl-CoA → CoA + H+ + 3-Hydroxy-2-methylpropanoate  (cytosol)

2. Acetolactate synthase (ACLS), EC 2.2.1.6
   H+ + 2 Pyruvate → (S)-2-Acetolactate + CO2  (cytosol)
   Genes: WP_014771095.1 and WP_014771096.1

3. Ketol-acid reductoisomerase (2,3-dihydroxy-3-methylbutanoate) (KARA1), EC 1.1.1.86
   (R)-2,3-Dihydroxy-3-methylbutanoate + NADP+ ⇌ (S)-2-Acetolactate + H+ + NADPH  (cytosol)

4. Acyl CoA dehydrogenase  isobutyryl CoA (ACOADH2), EC 1.3.99.2
   O2 + 2 Isobutyryl-CoA → 2 H2O + 2 2-Methylprop-2-enoyl-CoA  (cytosol)
   Genes: WP_014772264.1 or WP_041779241.1

5. Dihydroxy-acid dehydratase (2,3-dihydroxy-3-methylbutanoate) (DHAD1), EC 4.2.1.9
   (R)-2,3-Dihydroxy-3-methylbutanoate → 3-Methyl-2-oxobutanoate + H2O  (cytosol)
   Genes: WP_014771097.1 or WP_014771812.1

6. 2-isopropylmalate synthase (IPPS), EC 2.3.3.13
   3-Methyl-2-oxobutanoate + Acetyl-CoA + H2O → 3-Carboxy-3-hydroxy-4-methylpentanoate + CoA + H+  (cytosol)
   Genes: WP_014771090.1 or WP_014771093.1

7. 2-isopropylmalate hydratase (IPPMIb), EC 4.2.1.33
   2-Isopropylmaleate + H2O ⇌ 3-Carboxy-3-hydroxy-4-methylpentanoate  (cytosol)
   Genes: WP_014771092.1 or (WP_014771091.1 and WP_014771092.1)

8. Valine dehydrogenase (VALDHr), EC 1.4.1.23, 1.4.1.9
   H2O + NAD+ + L-Valine ⇌ 3-Methyl-2-oxobutanoate + H+ + NADH + Ammonium  (cytosol)
   Genes: WP_014771193.1

9. Valine transaminase (VALTA), EC 2.6.1.6
   2-Oxoglutarate + L-Valine ⇌ 3-Methyl-2-oxobutanoate + L-Glutamate  (cytosol)
   Genes: WP_014772939.1

10. Isoleucine transaminase (ILETA), EC 2.6.1.42
   2-Oxoglutarate + L-Isoleucine ⇌ (S)-3-Methyl-2-oxopentanoate + L-Glutamate  (cytosol)
   Genes: WP_014772939.1

11. Leucine transaminase (LEUTA), EC 2.6.1.67
   2-Oxoglutarate + L-Leucine ⇌ 4-Methyl-2-oxopentanoate + L-Glutamate  (cytosol)
   Genes: WP_014772939.1

12. L leucine dehydrogenase (LLEUDr), EC 1.4.1.9
   H2O + L-Leucine + NAD+ ⇌ 4-Methyl-2-oxopentanoate + H+ + NADH + Ammonium  (cytosol)
   Genes: WP_014771193.1

13. 3-isopropylmalate dehydrogenase (IPMD), EC 1.1.1.85
   3-Carboxy-2-hydroxy-4-methylpentanoate + NAD+ → 3-Carboxy-4-methyl-2-oxopentanoate + H+ + NADH  (cytosol)
   Genes: WP_014771089.1

14. 2-Oxo-4-methyl-3-carboxypentanoate decarboxylation (OMCDC), EC 1.1.1.85
   3-Carboxy-4-methyl-2-oxopentanoate + H+ → 4-Methyl-2-oxopentanoate + CO2  (cytosol)
   Genes: WP_014771089.1 (can also be spontaneous)

15. 3-isopropylmalate dehydratase (IPPMIa), EC 4.2.1.33
   3-Carboxy-2-hydroxy-4-methylpentanoate ⇌ 2-Isopropylmaleate + H2O  (cytosol)
   Genes: WP_014771092.1 or (WP_014771091.1 and WP_014771092.1)

16. L-threonine deaminase (THRD_L), EC 4.3.1.19
   L-Threonine → 2-Oxobutanoate + Ammonium  (cytosol)
   Genes: WP_014772067.1

17. 2-aceto-2-hydroxybutanoate synthase (ACHBS), EC 2.2.1.6
   2-Oxobutanoate + H+ + Pyruvate → (S)-2-Aceto-2-hydroxybutanoate + CO2  (cytosol)
   Genes: WP_014771095.1 and WP_014771096.1

18. Ketol-acid reductoisomerase (2-Acetolactate) (KARA2), EC 1.1.1.86
   (S)-2-Aceto-2-hydroxybutanoate + H+ + NADPH ⇌ (R)-2,3-Dihydroxy-3-methylpentanoate + NADP+  (cytosol)

19. Dihydroxy-acid dehydratase (2,3-dihydroxy-3-methylpentanoate) (DHAD2), EC 4.2.1.9
   (R)-2,3-Dihydroxy-3-methylpentanoate → (S)-3-Methyl-2-oxopentanoate + H2O  (cytosol)
   Genes: WP_014771097.1 or WP_014771812.1